IRAK1 recruits IKK complex upon TLR7/8 or 9 stimulation

Organism: Rattus norvegicus
Source: Reactome R-RNO-975144

Inferred computationally, by protein orthology, from the curated human pathway; names of forms and residue numbers follow that pathway's proteins.

Part of: TRAF6 mediated induction of NFkB and MAP kinases upon TLR7/8 or 9 activation

Evidence (PubMed): 15767370, 15695821, 18276832, 12856330, 14625308, 18347055, 14661019, 16477006

Steps in order:

1. Pellino binds hp-IRAK1:TRAF6 upon TLR7/8 or 9 activation
Equation: TRAF6:hp-IRAK1 [endosome membrane] + p-Pellino-1,2,(3) [cytosol] => p-Pellino:hp-IRAK1:TRAF6 [endosome membrane]
Where:
  TRAF6:hp-IRAK1 = complex of TRAF6, p-2S,S376,T,T209,T387-IRAK1 (Irak1)
  p-2S,S376,T,T209,T387-IRAK1 (Irak1): with O-phospho-L-threonine at 387, O-phospho-L-serine at 376, O-phospho-L-threonine at 209, 2 x O-phospho-L-serine, O-phospho-L-threonine
  p-Pellino-1,2,(3) = any of p-PELI1 homologue B2RYE1, phospho-Peli2, p-PELI3 homologue B1WBX1
  p-PELI1 homologue B2RYE1: with phosphorylated residue
  phospho-Peli2: with phosphorylated residue
  p-PELI3 homologue B1WBX1: with phosphorylated residue
  p-Pellino:hp-IRAK1:TRAF6 = complex of TRAF6:hp-IRAK1, p-Pellino-1,2,(3)
Evidence (PubMed): 15917247, 19022706, 12496252, 17675297, 17997719, 12860405, 16884718, 18326498
Followed by: step 2

2. IRAK1 phosphorylates Pellino upon TLR7/8 or 9 activation
Equation: p-Pellino:hp-IRAK1:TRAF6 [endosome membrane] + ATP [cytosol] => p-Pellino:hp-IRAK1:TRAF6 [endosome membrane] + ADP [cytosol]
Enzyme or catalyst: p-Pellino:hp-IRAK1:TRAF6 [endosome membrane], protein kinase activity (active unit: p-2S,S376,T,T209,T387-IRAK1 (Irak1))
Evidence (PubMed): 17675297, 17997719, 19264966
Followed by: step 3

3. Pellino ubiquitinates hp-IRAK1 upon TLR7/8 or 9 activation
Equation: p-Pellino:hp-IRAK1:TRAF6 [endosome membrane] + K63polyUb [cytosol] + UBE2N:UBE2V1 [cytosol] => K63-linked poly-Ub-p-3S,3T-IRAK1:TRAF6 [endosome membrane] + UBE2N:UBE2V1 [cytosol] + p-Pellino-1,2,(3) [cytosol]
Enzyme or catalyst: p-Pellino:hp-IRAK1:TRAF6 [endosome membrane], ubiquitin-ubiquitin ligase activity (active unit: p-Pellino-1,2,(3))
Where:
  UBE2N:UBE2V1 = complex of A0A8I6AT35, UBE2N
  K63-linked poly-Ub-p-3S,3T-IRAK1:TRAF6 = complex of phospho-K63polyUb-hp-IRAK1 (Irak1) {O-phospho-L-threonine at 209, O-phospho-L-serine at 376, O-phospho-L-threonine at 387, O-phospho-L-threonine, 2 x O-phospho-L-serine, ubiquitinylated lysine at 134, ubiquitinylated lysine at 180}, TRAF6
Evidence (PubMed): 19022706, 18180283, 17675297, 17997719, 18347055, 18326498, 16884718
Followed by: step 4

4. NEMO subunit of IKK complex binds to activated IRAK1 upon stimulation of TLR7/8 or 9
Equation: CHUK:IKBKB:IKBKG [cytosol] + K63-linked poly-Ub-p-3S,3T-IRAK1:TRAF6 [endosome membrane] => TRAF6:K63-linked polyUb p-IRAK1:IKK complex [endosome membrane]
Where:
  CHUK:IKBKB:IKBKG = complex of IKBKB, CHUK, IKBKG
  TRAF6:K63-linked polyUb p-IRAK1:IKK complex = complex of CHUK:IKBKB:IKBKG, K63-linked poly-Ub-p-3S,3T-IRAK1:TRAF6
Evidence (PubMed): 18180283, 19022706, 16547522, 16603398, 18347055

Genes (10): A0A8I6AT35, B1WBX1, B2RYE1, Chuk, Ikbkb, Ikbkg, Irak1, Peli2, Traf6, Ube2n